A KEGG organism pathway
Organism: Blastococcus brunescens (Prokaryotes > Bacteria > Actinomycetota > Blastococcus)
Genes are placed on KEGG's reference pathway by orthology. The organism may not use every step.

Reactions:
* UDP-glucose => UDP-glucuronate. UDP-glucose + H2O + 2 NAD+ <=> UDP-glucuronate + 2 NADH + 2 H+ (R00286, EC 1.1.1.22). Catalysed by UDPglucose 6-dehydrogenase: U6N30_00060.
* L-Ribulose 5-phosphate <=> D-Xylulose 5-phosphate (R05850, EC 5.1.3.4). Catalysed by L-ribulose-5-phosphate 4-epimerase: U6N30_31545.
* D-Glucarate <=> 5-Dehydro-4-deoxy-D-glucarate. D-Glucarate <=> 5-Dehydro-4-deoxy-D-glucarate + H2O (R02752, EC 4.2.1.40). Catalysed by glucarate dehydratase: U6N30_15765.
* 5-Dehydro-4-deoxy-D-glucarate <=> 2,5-Dioxopentanoate. 5-Dehydro-4-deoxy-D-glucarate <=> 2,5-Dioxopentanoate + H2O + CO2 (R02279, EC 4.2.1.41). Catalysed by 5-dehydro-4-deoxyglucarate dehydratase: kdgD (U6N30_15770).
* D-Glucarate <=> 2-Dehydro-3-deoxy-D-glucarate. D-Glucarate <=> 2-Dehydro-3-deoxy-D-glucarate + H2O (R08056, EC 4.2.1.40). Catalysed by glucarate dehydratase: U6N30_15765.
* D-Galactarate <=> 5-Dehydro-4-deoxy-D-glucarate. D-Galactarate <=> 5-Dehydro-4-deoxy-D-glucarate + H2O (R05608, EC 4.2.1.42). Catalysed by L-talarate/galactarate dehydratase: U6N30_19935.

Name of this pathway: Ascorbate and aldarate metabolism - Blastococcus brunescens
KEGG pathway bbrg00053
Class: Metabolism > Carbohydrate metabolism
